Thiamine diphosphate biosynthesis in Leptospira fletcheri

Class: Cofactor biosynthesis. Proteins placed by automatic annotation (unreviewed entries).

Sub-pathway: thiamine diphosphate from thiamine phosphate
Step 1 of 1: thiamine-phosphate kinase (EC 2.7.4.16). Genes: thiL (EHO60_14950, A0A4R9G4A2)
  thiamine phosphate + ATP = thiamine diphosphate + ADP [RHEA:15913]

Not placed at a step:
Member: phosphomethylpyrimidine synthase (EC 4.1.99.17). Genes: thiC (EHO60_15735, A0A4R9G5W0)
  5-amino-1-(5-phospho-beta-D-ribosyl)imidazole + S-adenosyl-L-methionine = 4-amino-2-methyl-5-(phosphooxymethyl)pyrimidine + CO + 5'-deoxyadenosine + formate + L-methionine + 3 H(+) [RHEA:24840]
Member: thiazole synthase (EC 2.8.1.10). Genes: thiG (EHO60_11640, A0A4R9GFD4)
  [ThiS sulfur-carrier protein]-C-terminal-Gly-aminoethanethioate + 2-iminoacetate + 1-deoxy-D-xylulose 5-phosphate = [ThiS sulfur-carrier protein]-C-terminal Gly-Gly + 2-[(2R,5Z)-2-carboxy-4-methylthiazol-5(2H)-ylidene]ethyl phosphate + 2 H2O + H(+) [RHEA:26297]
